Alanine, aspartate and glutamate metabolism - Micromonospora maris
KEGG pathway vma00250
Organism: Micromonospora maris (Prokaryotes > Bacteria > Actinomycetota > Micromonospora)
Projected from a reference pathway through KEGG orthologs, so not all of it need apply to this organism.
Class: Metabolism > Amino acid metabolism

GABA (gamma-Aminobutyrate) shunt (module M00027, partly present):
Step 1: L-Glutamate => 4-Aminobutanoate. Reaction R00261. No gene is listed for this step.
Step 2: 4-Aminobutanoate <=> Succinate semialdehyde. 4-Aminobutanoate + 2-Oxoglutarate <=> Succinate semialdehyde + L-Glutamate (R01648, EC 2.6.1.19). Catalysed by 4-aminobutyrate aminotransferase: VAB18032_25470; 4-aminobutyrate aminotransferase / (S)-3-amino-2-methylpropionate transaminase / 5-aminovalerate transaminase: VAB18032_09610.
Step 3: Succinate semialdehyde => Succinate. Succinate semialdehyde + NAD+ + H2O <=> Succinate + NADH + H+ (R00713, EC 1.2.1.16). Catalysed by succinate-semialdehyde dehydrogenase / glutarate-semialdehyde dehydrogenase: VAB18032_24865, gabD1 (VAB18032_14135), VAB18032_17425. Alternatively: Succinate semialdehyde + NADP+ + H2O <=> Succinate + NADPH + H+ (R00714, EC 1.2.1.16, 1.2.1.79). Catalysed by succinate-semialdehyde dehydrogenase / glutarate-semialdehyde dehydrogenase: VAB18032_24865, gabD1, VAB18032_17425.

Further reactions:
* L-Glutamate <=> Ammonia + 2-Oxoglutarate. L-Glutamate + NAD+ + H2O <=> 2-Oxoglutarate + Ammonia + NADH + H+ (R00243, EC 1.4.1.2, 1.4.1.3). Catalysed by glutamate dehydrogenase (NAD(P)+): VAB18032_22235; glutamate dehydrogenase: VAB18032_29386.
* L-Glutamate <=> Ammonia + 2-Oxoglutarate. L-Glutamate + NADP+ + H2O <=> 2-Oxoglutarate + Ammonia + NADPH + H+ (R00248, EC 1.4.1.13, 1.4.1.3, 1.4.1.4). Catalysed by glutamate dehydrogenase (NAD(P)+): VAB18032_22235; glutamate dehydrogenase (NADP+): VAB18032_17010; glutamate synthase (NADPH) large chain: VAB18032_26556; glutamate synthase (NADPH) small chain: VAB18032_26551.
* L-Glutamine + 2-Oxoglutarate => L-Glutamate. 2 L-Glutamate + NADP+ <=> L-Glutamine + 2-Oxoglutarate + NADPH + H+ (R00114, EC 1.4.1.13). Catalysed by glutamate synthase (NADPH) large chain: VAB18032_26556; glutamate synthase (NADPH) small chain: VAB18032_26551.
* L-Glutamate => L-Glutamine. ATP + L-Glutamate + Ammonia <=> ADP + Orthophosphate + L-Glutamine (R00253, EC 6.3.1.2). Catalysed by glutamine synthetase: VAB18032_27461, VAB18032_27521, VAB18032_11875.
* L-Glutamine => Ammonia + L-Glutamate. L-Glutamine + H2O <=> L-Glutamate + Ammonia (R00256, EC 3.5.1.2, 6.3.5.5). Catalysed by carbamoyl-phosphate synthase large subunit: VAB18032_15000; carbamoyl-phosphate synthase small subunit: VAB18032_14995; phosphoribosylformylglycinamidine synthase subunit PurQ / glutaminase: VAB18032_05345.
* L-Glutamine => Carbamoyl phosphate. 2 ATP + L-Glutamine + HCO3- + H2O <=> 2 ADP + Orthophosphate + L-Glutamate + Carbamoyl phosphate (R00575, EC 6.3.5.5). Catalysed by carbamoyl-phosphate synthase large subunit: VAB18032_15000; carbamoyl-phosphate synthase small subunit: VAB18032_14995.
* L-Glutamine => D-Glucosamine 6-phosphate. L-Glutamine + D-Fructose 6-phosphate <=> L-Glutamate + D-Glucosamine 6-phosphate (R00768, EC 2.6.1.16). Catalysed by glutamine---fructose-6-phosphate transaminase (isomerizing): VAB18032_00815, VAB18032_30066.
* L-Glutamine => 5-Phosphoribosylamine. 5-Phosphoribosylamine + Diphosphate + L-Glutamate <=> L-Glutamine + 5-Phospho-alpha-D-ribose 1-diphosphate + H2O (R01072, EC 2.4.2.14). Catalysed by amidophosphoribosyltransferase: VAB18032_05370.
* (S)-1-Pyrroline-5-carboxylate <=> L-Glutamate. (S)-1-Pyrroline-5-carboxylate + NAD+ + 2 H2O <=> L-Glutamate + NADH + H+ (R00707, EC 1.2.1.88). Catalysed by 1-pyrroline-5-carboxylate dehydrogenase: VAB18032_09785, VAB18032_03305.
* (S)-1-Pyrroline-5-carboxylate <=> L-Glutamate. (S)-1-Pyrroline-5-carboxylate + NADP+ + 2 H2O <=> L-Glutamate + NADPH + H+ (R00708, EC 1.2.1.88). Catalysed by 1-pyrroline-5-carboxylate dehydrogenase: VAB18032_09785, VAB18032_03305.
* Pyruvate => L-Alanine. L-Alanine + NAD+ + H2O <=> Pyruvate + Ammonia + NADH + H+ (R00396, EC 1.4.1.1). Catalysed by alanine dehydrogenase: VAB18032_15430.
* L-Aspartate => Oxaloacetate. L-Aspartate + H2O + Oxygen <=> Oxaloacetate + Ammonia + Hydrogen peroxide (R00357, EC 1.4.3.16). Catalysed by L-aspartate oxidase: VAB18032_02710.
* L-Asparagine => L-Aspartate. L-Asparagine + H2O <=> L-Aspartate + Ammonia (R00485, EC 3.5.1.1). Catalysed by L-asparaginase: VAB18032_16595.
* L-Aspartate <=> L-Asparagine. ATP + L-Aspartate + L-Glutamine + H2O <=> AMP + Diphosphate + L-Asparagine + L-Glutamate (R00578, EC 6.3.5.4). Catalysed by asparagine synthase (glutamine-hydrolysing): VAB18032_18085, VAB18032_23640, VAB18032_09320, VAB18032_25715, VAB18032_03650.
* L-Aspartate => N6-(1,2-Dicarboxyethyl)-AMP. GTP + IMP + L-Aspartate <=> GDP + Orthophosphate + N6-(1,2-Dicarboxyethyl)-AMP (R01135, EC 6.3.4.4). Catalysed by adenylosuccinate synthase: VAB18032_05195, VAB18032_05285.
* N6-(1,2-Dicarboxyethyl)-AMP => Fumarate. N6-(1,2-Dicarboxyethyl)-AMP <=> Fumarate + AMP (R01083, EC 4.3.2.2). Catalysed by adenylosuccinate lyase: VAB18032_05325.
* L-Aspartate => N-Carbamoyl-L-aspartate. Carbamoyl phosphate + L-Aspartate <=> Orthophosphate + N-Carbamoyl-L-aspartate (R01397, EC 2.1.3.2). Catalysed by aspartate carbamoyltransferase catalytic subunit: pyrB (VAB18032_14985).
* L-Aspartate => N-(L-Arginino)succinate. ATP + L-Citrulline + L-Aspartate <=> AMP + Diphosphate + N-(L-Arginino)succinate (R01954, EC 6.3.4.5). Catalysed by argininosuccinate synthase: VAB18032_14215, VAB18032_23270.
* N-(L-Arginino)succinate => Fumarate. N-(L-Arginino)succinate <=> Fumarate + L-Arginine (R01086, EC 4.3.2.1). Catalysed by argininosuccinate lyase: VAB18032_22190, VAB18032_15250, VAB18032_09130.
